Ligand: Pag.A06G000308.1.v3.1
Organism: Populus alba x Populus glandulosa

Receptors in cell-cell communication lists:
1. Pag.A02G000279.1.v3.1: listed by PlantPhoneDB; from orthologs
2. Pag.B12G001078.1.v3.1: listed by PlantPhoneDB; from orthologs